A KEGG organism pathway
Organism: Virgibacillus dokdonensis (Prokaryotes > Bacteria > Bacilli > Virgibacillus)
Projected from a reference pathway through KEGG orthologs, so not all of it need apply to this organism.

Genes
htpG (A21D_02541): Chaperone protein HtpG [K04079]
A21D_01364: tRNA-Met [K14230]
A21D_02067: tRNA-Met [K14230]
A21D_02410: tRNA-Met [K14230]
A21D_03217: tRNA-Met [K14230]
A21D_03219: tRNA-Met [K14230]
dnaK (A21D_03180): Chaperone protein DnaK [K04043]
groL (A21D_02080): 60 kDa chaperonin [K04077; EC 5.6.1.7]

Name of this pathway: Integrated stress response (ISR) signaling pathway - Virgibacillus dokdonensis
KEGG pathway vpn04156
Class: Cellular Processes > Cell growth and death
